A KEGG organism pathway
Organism: Aquihabitans daechungensis (Prokaryotes > Bacteria > Actinomycetota > Aquihabitans)
Derived from the reference map by orthology, which does not show that the pathway is active here.
Only part of this genome's gene assignments is listed here.

## Reaction sequence 1 (genes listed for only part of it)
1) L-Glutamate => L-Glutamyl-tRNA(Glu). tRNA(Glu) + L-Glutamate + ATP <=> L-Glutamyl-tRNA(Glu) + Diphosphate + AMP (R05578, EC 6.1.1.17). Catalysed by glutamyl-tRNA synthetase: gluQRS (ACE2AJ_11845).
2) L-Glutamyl-tRNA(Glu) => (S)-4-Amino-5-oxopentanoate. L-Glutamyl-tRNA(Glu) + NADPH + H+ <=> (S)-4-Amino-5-oxopentanoate + tRNA(Glu) + NADP+ (R04109, EC 1.2.1.70). Catalysed by glutamyl-tRNA reductase: hemA (ACE2AJ_08945).
3) (S)-4-Amino-5-oxopentanoate => 5-Aminolevulinate. Reaction R02272.
4) 5-Aminolevulinate => Porphobilinogen. 2 5-Aminolevulinate <=> Porphobilinogen + 2 H2O (R00036, EC 4.2.1.24). Catalysed by porphobilinogen synthase: hemB (ACE2AJ_08740).
5) Porphobilinogen => Hydroxymethylbilane. 4 Porphobilinogen + H2O <=> Hydroxymethylbilane + 4 Ammonia (R00084, EC 2.5.1.61). Catalysed by hydroxymethylbilane synthase: hemC (ACE2AJ_08940).
6) Hydroxymethylbilane => Uroporphyrinogen III. Reaction R03165.
7) Uroporphyrinogen III => Coproporphyrinogen III. Uroporphyrinogen III <=> Coproporphyrinogen III + 4 CO2 (R03197, EC 4.1.1.37). Catalysed by uroporphyrinogen decarboxylase: hemE (ACE2AJ_07625).
8) Coproporphyrinogen III => Protoporphyrinogen IX. Reaction R03220 or R06895.
9) Protoporphyrinogen IX => Protoporphyrin. Reaction R03222 or R09489 or R12605.
10) Protoporphyrin => Heme. Protoporphyrin + Fe2+ <=> Heme + 2 H+ (R00310, EC 4.98.1.1). Catalysed by protoporphyrin/coproporphyrin ferrochelatase: hemH (ACE2AJ_07630).

## Further reactions
- Uroporphyrinogen III => Precorrin 2. 2 S-Adenosyl-L-methionine + Uroporphyrinogen III <=> 2 S-Adenosyl-L-homocysteine + Precorrin 2 (R03194, EC 2.1.1.107). Catalysed by uroporphyrin-III C-methyltransferase: cobA (ACE2AJ_08790).
- Cobalt-sirohydrochlorin => Cobalt-factor III. Cobalt-sirohydrochlorin + S-Adenosyl-L-methionine <=> Cobalt-factor III + S-Adenosyl-L-homocysteine (R05808, EC 2.1.1.151). Catalysed by precorrin-2/cobalt-factor-2 C20-methyltransferase: ACE2AJ_08885.
- Cobalt-factor III => Cobalt-precorrin 4. S-Adenosyl-L-methionine + Cobalt-factor III + Reduced acceptor <=> S-Adenosyl-L-homocysteine + Cobalt-precorrin 4 + Acceptor (R11580, EC 2.1.1.272). Catalysed by precorrin-3B C17-methyltransferase / cobalt-factor III methyltransferase: cobJ (ACE2AJ_08880).
- Cobalt-dihydro-precorrin 6 => Cobalt-precorrin 7. Cobalt-dihydro-precorrin 6 + S-Adenosyl-L-methionine <=> Cobalt-precorrin 7 + S-Adenosyl-L-homocysteine + CO2 (R07774, EC 2.1.1.196). Catalysed by precorrin-6B C5,15-methyltransferase / cobalt-precorrin-6B C5,C15-methyltransferase: cbiE (ACE2AJ_08805).
- Cobalt-precorrin 7 => Cobalt-precorrin 8. Cobalt-precorrin 7 + S-Adenosyl-L-methionine <=> Cobalt-precorrin 8 + S-Adenosyl-L-homocysteine (R07775, EC 2.1.1.289). Catalysed by precorrin-6B C5,15-methyltransferase / cobalt-precorrin-6B C5,C15-methyltransferase: cbiE.
- Precorrin 2 => Precorrin 3A. S-Adenosyl-L-methionine + Precorrin 2 <=> S-Adenosyl-L-homocysteine + Precorrin 3A + H+ (R03948, EC 2.1.1.130). Catalysed by precorrin-2/cobalt-factor-2 C20-methyltransferase: ACE2AJ_08885.
- Precorrin 3B => Precorrin 4. S-Adenosyl-L-methionine + Precorrin 3B <=> S-Adenosyl-L-homocysteine + Precorrin 4 (R05180, EC 2.1.1.131). Catalysed by precorrin-3B C17-methyltransferase / cobalt-factor III methyltransferase: cobJ.
- Precorrin 5 => Precorrin 6X. Precorrin 6X + Acetate + S-Adenosyl-L-homocysteine <=> Precorrin 5 + S-Adenosyl-L-methionine + H2O (R05219, EC 2.1.1.152). Catalysed by precorrin-6A synthase: cobF (ACE2AJ_08855).
- Precorrin 6Y => Precorrin 8X. 2 S-Adenosyl-L-methionine + Precorrin 6Y <=> 2 S-Adenosyl-L-homocysteine + Precorrin 8X + CO2 (R05149, EC 2.1.1.132). Catalysed by precorrin-6B C5,15-methyltransferase / cobalt-precorrin-6B C5,C15-methyltransferase: cbiE.
- Coproporphyrin III => Fe-coproporphyrin III. Fe-coproporphyrin III + 2 H+ <=> Coproporphyrin III + Fe2+ (R11329, EC 4.99.1.9). Catalysed by protoporphyrin/coproporphyrin ferrochelatase: hemH.
- Uroporphyrinogen I => Coproporphyrinogen I. Uroporphyrinogen I <=> Coproporphyrinogen I + 4 CO2 (R04972, EC 4.1.1.37). Catalysed by uroporphyrinogen decarboxylase: hemE.
- Fe2+ => Fe3+. Oxygen + 4 Fe2+ + 4 H+ <=> 4 Fe3+ + 2 H2O (R00078, EC 1.16.3.1). Catalysed by bacterioferritin: bfr (ACE2AJ_03250).

The pathway described above: Porphyrin metabolism - Aquihabitans daechungensis
KEGG pathway adae00860
Class: Metabolism > Metabolism of cofactors and vitamins
